EMBL GEMs Dyadobacter koreensis DSM 19938: Mannan Metabolism
Organism: Dyadobacter koreensis DSM 19938
9 reactions and 3 genes.
The model file names no subsystems; reactions are grouped by the subsystem or pathway that their identifiers have in BiGG, VMH, KEGG or MetaCyc, so a group may be only a fragment of its pathway.

1. Hydrolysis of galactomannan (extracellular) (GALMAN600a_e)
   149 H2O + Galactomannan (n=600 repeat units mannose, alpha-1,4 man) -> 150 Galactomannan(n=4 repeat units mannose, alpha-1,4 man)  (extracellular space)
   Genes: WP_090342462.1

2. Hydrolysis of galactomannan (extracellular) (GALMAN600b_e)
   99 H2O + Galactomannan (n=600 repeat units mannose, alpha-1,4 man) -> 100 Galactomannan(n=6 repeat units mannose, alpha-1,4 man)  (extracellular space)
   Genes: WP_090342462.1

3. Hydrolysis of galactomannan (extracellular) (GALMAN600c_e)
   124 H2O + Galactomannan (n=600 repeat units mannose, alpha-1,4 man) -> 75 Galactomannan(n=4 repeat units mannose, alpha-1,4 man) + 50 Galactomannan(n=6 repeat units mannose, alpha-1,4 man)  (extracellular space)
   Genes: WP_090342462.1

4. Hydrolysis of glucomannan (extracellular) (GLCMAN600a_e)
   149 H2O + Glucomannan (n=600 repeat units, glc beta-1,4 man) -> 150 Glucomannan (n=4 repeat units, glc beta-1,4 man)  (extracellular space)
   Genes: WP_090331234.1 and WP_090342462.1

5. Hydrolysis of glucomannan (extracellular) (GLCMAN600b_e)
   99 H2O + Glucomannan (n=600 repeat units, glc beta-1,4 man) -> 100 Glucomannan (n=6 repeat units, glc beta-1,4 man)  (extracellular space)
   Genes: WP_090331234.1 and WP_090342462.1

6. Hydrolysis of glucomannan (extracellular) (GLCMAN600c_e)
   124 H2O + Glucomannan (n=600 repeat units, glc beta-1,4 man) -> 75 Glucomannan (n=4 repeat units, glc beta-1,4 man) + 50 Glucomannan (n=6 repeat units, glc beta-1,4 man)  (extracellular space)
   Genes: WP_090331234.1 and WP_090342462.1

7. Mannase (MANA3)
   H2O + Mannotetraose -> D-Mannose + Mannotriose (beta-1,4)  (cytosol)
   Genes: WP_090334865.1

8. Mannase (MANA2)
   H2O + Mannotriose (beta-1,4) -> D-Mannose + Mannobiose (beta-1,4)  (cytosol)
   Genes: WP_090334865.1

9. Mannase (MANA1)
   H2O + Mannobiose (beta-1,4) -> 2 D-Mannose  (cytosol)
   Genes: WP_090334865.1

Genes: WP_090342462.1, WP_090331234.1, WP_090334865.1